One subsystem of EMBL GEMs Cellulophaga lytica DSM 7489, a genome-scale metabolic model of Cellulophaga lytica DSM 7489: 3 reactions and 3 genes.
The model file names no subsystems; reactions are grouped by the subsystem or pathway that their identifiers have in BiGG, VMH, KEGG or MetaCyc, so a group may be only a fragment of its pathway.

- NAD+ + R Acetoin → H+ + NADH + Diacetyl in the cytosol. Acetoin dehydrogenase (EC 1.1.1.303), encoded by CELLY_RS01495 [WP_013619885_1].
- NADP+ + R Acetoin → H+ + NADPH + Diacetyl in the cytosol. Acetoin dehydrogenase, encoded by CELLY_RS01495 [WP_013619885_1].
- CO2 + H2O ⇌ H+ + Bicarbonate in the cytosol. HCO3 equilibration reaction (EC 4.2.1.1), encoded by CELLY_RS06055 [WP_013620780_1] or CELLY_RS06065 [WP_042257316_1] (can also be spontaneous).

Subsystem: Butanoate metabolism